# Protein modification > phosphorylation > TKL protein kinase superfamily > protein kinase (LRR-XII)

Organism: Zoysia japonica ssp. nagirizaki
Source: MapMan bin assignment (PLAZA 5.0)

Genes assigned to this bin (5):
- Zjn_sc00045.1.g00660.1.sm.mkhc
- Zjn_sc00049.1.g02350.1.am.mk
- Zjn_sc00086.1.g01180.1.cf.mkhc
- Zjn_sc00026.1.g03950.1.sm.mkhc
- Zjn_sc00069.1.g02740.1.es.mkhc

Identifier: 18.4.1.12
Parent bin: Protein modification > phosphorylation > TKL protein kinase superfamily
